A KEGG organism pathway
Organism: Paenalcaligenes hominis (Prokaryotes > Bacteria > Betaproteobacteria > Paenalcaligenes)
Derived from the reference map by orthology, which does not show that the pathway is active here.

[Genes]
PAEH1_05035: ribonuclease III [K03685; EC 3.1.26.3]
PAEH1_04465: oligoribonuclease [K13288; EC 3.1.-.-]

This pathway is Ribosome biogenesis in eukaryotes - Paenalcaligenes hominis.
KEGG pathway phn03008
Class: Genetic Information Processing > Translation
